One subsystem of AGORA2 Schaalia hyovaginalis BSM 389 WT 23D, a genome-scale metabolic model of Schaalia hyovaginalis BSM 389 WT 23D, version 2.01: 73 reactions and 7 genes.

reaction | equation | compartment | EC | gene rule | PMID
3-oxoacyl-[acyl-carrier-protein] reductase (n-C10:0) | 3-Oxodecanoyl-[acyl-carrier protein] + proton + Nicotinamide adenine dinucleotide phosphate - reduced ⇌ (R)-3-Hydroxydecanoyl-[acyl-carrier protein] + Nicotinamide adenine dinucleotide phosphate | cytosol | 1.1.1.100 | Schaalia_hyovaginalis_BSM_389_WT_23D.RAST.CDS.1535 | -
10-methyl-3-oxo-undecanoyl-ACPNADP+ oxidoreductase | 10-methyl-3-oxo-undecanoyl-ACP + proton + Nicotinamide adenine dinucleotide phosphate - reduced ⇌ 10-methyl-3-hydroxy-undecanoyl-ACP + Nicotinamide adenine dinucleotide phosphate | cytosol | 1.1.1.100 | Schaalia_hyovaginalis_BSM_389_WT_23D.RAST.CDS.1535 | -
3-oxoacyl-[acyl-carrier-protein] reductase (n-C12:0) | 3-Oxododecanoyl-[acyl-carrier protein] + proton + Nicotinamide adenine dinucleotide phosphate - reduced ⇌ (R)-3-Hydroxydodecanoyl-[acyl-carrier protein] + Nicotinamide adenine dinucleotide phosphate | cytosol | 1.1.1.100 | Schaalia_hyovaginalis_BSM_389_WT_23D.RAST.CDS.1535 | -
12-methyl-3-oxo-tridecanoyl-ACPNADP+ oxidoreductase | 12-methyl-3-oxo-tridecanoyl-ACP + proton + Nicotinamide adenine dinucleotide phosphate - reduced ⇌ 12-methyl-3-hydroxy-tridecanoyl-ACP + Nicotinamide adenine dinucleotide phosphate | cytosol | 1.1.1.100 | Schaalia_hyovaginalis_BSM_389_WT_23D.RAST.CDS.1535 | -
3-oxoacyl-[acyl-carrier-protein] reductase (n-C14:0) | 3-Oxotetradecanoyl-[acyl-carrier protein] + proton + Nicotinamide adenine dinucleotide phosphate - reduced ⇌ (R)-3-Hydroxytetradecanoyl-[acyl-carrier protein] + Nicotinamide adenine dinucleotide phosphate | cytosol | 1.1.1.100 | Schaalia_hyovaginalis_BSM_389_WT_23D.RAST.CDS.1535 | -
14-methyl-3-oxo-pentadecanoyl-ACPNADP+ oxidoreductase | 14-methyl-3-oxo-pentadecanoyl-ACP + proton + Nicotinamide adenine dinucleotide phosphate - reduced ⇌ 14-methyl-3-hydroxy-pentadecanoyl-ACP + Nicotinamide adenine dinucleotide phosphate | cytosol | 1.1.1.100 | Schaalia_hyovaginalis_BSM_389_WT_23D.RAST.CDS.1535 | -
3-oxoacyl-[acyl-carrier-protein] reductase (n-C16:0) | 3-Oxohexadecanoyl-[acyl-carrier protein] + proton + Nicotinamide adenine dinucleotide phosphate - reduced ⇌ R-3-hydroxypalmitoyl-[acyl-carrier protein] + Nicotinamide adenine dinucleotide phosphate | cytosol | 1.1.1.100 | Schaalia_hyovaginalis_BSM_389_WT_23D.RAST.CDS.1535 | -
3-oxoacyl-[acyl-carrier-protein] reductase (n-C18:0) | 3-Oxooctadecanoyl-[acyl-carrier protein] + proton + Nicotinamide adenine dinucleotide phosphate - reduced ⇌ (R)-3-Hydroxyoctadecanoyl-[acyl-carrier protein] + Nicotinamide adenine dinucleotide phosphate | cytosol | 1.1.1.100 | Schaalia_hyovaginalis_BSM_389_WT_23D.RAST.CDS.1535 | -
3-oxoacyl-[acyl-carrier-protein] reductase (n-C4:0) | Acetoacetyl-ACP + proton + Nicotinamide adenine dinucleotide phosphate - reduced ⇌ (3R)-3-Hydroxyacyl-[acyl-carrier protein] + Nicotinamide adenine dinucleotide phosphate | cytosol | 1.1.1.100 | Schaalia_hyovaginalis_BSM_389_WT_23D.RAST.CDS.1535 | -
4-methyl-3-oxo-pentanoyl-ACPNADP+ oxidoreductase | 4-methyl-3-oxo-pentanoyl-ACP + proton + Nicotinamide adenine dinucleotide phosphate - reduced ⇌ 4-methyl-3-hydroxy-pentanoyl-ACP + Nicotinamide adenine dinucleotide phosphate | cytosol | 1.1.1.100 | Schaalia_hyovaginalis_BSM_389_WT_23D.RAST.CDS.1535 | -
3-oxoacyl-[acyl-carrier-protein] reductase (n-C6:0) | 3-Oxohexanoyl-[acyl-carrier protein] + proton + Nicotinamide adenine dinucleotide phosphate - reduced ⇌ (R)-3-Hydroxyhexanoyl-[acyl-carrier protein] + Nicotinamide adenine dinucleotide phosphate | cytosol | 1.1.1.100 | Schaalia_hyovaginalis_BSM_389_WT_23D.RAST.CDS.1535 | -
6-methyl-3-oxo-heptanoyl-ACPNADP+ oxidoreductase | 6-methyl-3-oxo-heptanoyl-ACP + proton + Nicotinamide adenine dinucleotide phosphate - reduced ⇌ 6-methyl-3-hydroxy-heptanoyl-ACP + Nicotinamide adenine dinucleotide phosphate | cytosol | 1.1.1.100 | Schaalia_hyovaginalis_BSM_389_WT_23D.RAST.CDS.1535 | -
3-oxoacyl-[acyl-carrier-protein] reductase (n-C8:0) | 3-Oxooctanoyl-[acyl-carrier protein] + proton + Nicotinamide adenine dinucleotide phosphate - reduced ⇌ (R)-3-Hydroxyoctanoyl-[acyl-carrier protein] + Nicotinamide adenine dinucleotide phosphate | cytosol | 1.1.1.100 | Schaalia_hyovaginalis_BSM_389_WT_23D.RAST.CDS.1535 | -
8-methyl-3-oxo-nonanoyl-ACPNADP+ oxidoreductase | 8-methyl-3-oxo-nonanoyl-ACP + proton + Nicotinamide adenine dinucleotide phosphate - reduced ⇌ 8-methyl-3-hydroxy-nonanoyl-ACP + Nicotinamide adenine dinucleotide phosphate | cytosol | 1.1.1.100 | Schaalia_hyovaginalis_BSM_389_WT_23D.RAST.CDS.1535 | -
3-methylbutanoyl-ACPmalonyl-[acyl-carrier-protein] C-acyltransferase (decarboxylating) | 3-methylbutanoyl-ACP,isovaleryl-ACP + proton + Malonyl-[acyl-carrier protein] → 5-methyl-3-oxo-hexanoyl-ACP + acyl carrier protein + Carbon dioxide | cytosol | 2.3.1.41 | - | -
5-methyl-3-oxo-hexanoyl-ACPNADP+ oxidoreductase | 5-methyl-3-oxo-hexanoyl-ACP + proton + Nicotinamide adenine dinucleotide phosphate - reduced ⇌ 5-methyl-3-hydroxy-hexanoyl-ACP + Nicotinamide adenine dinucleotide phosphate | cytosol | 1.1.1.100 | Schaalia_hyovaginalis_BSM_389_WT_23D.RAST.CDS.1535 | -
5-methyl-3-hydroxy-hexanoyl-ACP hydro-lyase | 5-methyl-3-hydroxy-hexanoyl-ACP → 5-methyl-trans-hex-2-enoyl-ACP + Water | cytosol | 4.2.1.59 | - | -
5-methyl-trans-hex-2-enoyl-ACPNAD+ oxidoreductase (A-specific) | 5-methyl-trans-hex-2-enoyl-ACP + proton + Nicotinamide adenine dinucleotide - reduced → 5-methyl-hexanoyl-ACP + Nicotinamide adenine dinucleotide | cytosol | 1.3.1.9 | - | -
5-methyl-hexanoyl-ACPmalonyl-[acyl-carrier-protein] C-acyltransferase (decarboxylating) | 5-methyl-hexanoyl-ACP + proton + Malonyl-[acyl-carrier protein] → 7-methyl-3-oxo-octanoyl-ACP + acyl carrier protein + Carbon dioxide | cytosol | 2.3.1.41 | - | -
7-methyl-3-oxo-octanoyl-ACPNADP+ oxidoreductase | 7-methyl-3-oxo-octanoyl-ACP + proton + Nicotinamide adenine dinucleotide phosphate - reduced ⇌ 7-methyl-3-hydroxy-octanoyl-ACP + Nicotinamide adenine dinucleotide phosphate | cytosol | 1.1.1.100 | Schaalia_hyovaginalis_BSM_389_WT_23D.RAST.CDS.1535 | -
7-methyl-3-hydroxy-octanoyl-ACP hydro-lyase | 7-methyl-3-hydroxy-octanoyl-ACP → 7-methyl-trans-oct-2-enoyl-ACP + Water | cytosol | 4.2.1.59 | - | -
7-methyl-trans-oct-2-enoyl-ACPNAD+ oxidoreductase (A-specific) | 7-methyl-trans-oct-2-enoyl-ACP + proton + Nicotinamide adenine dinucleotide - reduced → 7-methyl-octanoyl-ACP + Nicotinamide adenine dinucleotide | cytosol | 1.3.1.9 | - | -
7-methyl-octanoyl-ACPmalonyl-[acyl-carrier-protein] C-acyltransferase (decarboxylating) | 7-methyl-octanoyl-ACP + proton + Malonyl-[acyl-carrier protein] → 9-methyl-3-oxo-decanoyl-ACP + acyl carrier protein + Carbon dioxide | cytosol | 2.3.1.41 | - | -
9-methyl-3-oxo-decanoyl-ACPNADP+ oxidoreductase | 9-methyl-3-oxo-decanoyl-ACP + proton + Nicotinamide adenine dinucleotide phosphate - reduced ⇌ 9-methyl-3-hydroxy-decanoyl-ACP + Nicotinamide adenine dinucleotide phosphate | cytosol | 1.1.1.100 | Schaalia_hyovaginalis_BSM_389_WT_23D.RAST.CDS.1535 | -
9-methyl-3-hydroxy-decanoyl-ACP hydro-lyase | 9-methyl-3-hydroxy-decanoyl-ACP → 9-methyl-trans-dec-2-enoyl-ACP + Water | cytosol | 4.2.1.59 | - | -
9-methyl-trans-dec-2-enoyl-ACPNAD+ oxidoreductase (A-specific) | 9-methyl-trans-dec-2-enoyl-ACP + proton + Nicotinamide adenine dinucleotide - reduced → 9-methyl-decanoyl-ACP + Nicotinamide adenine dinucleotide | cytosol | 1.3.1.9 | - | -
9-methyl-decanoyl-ACPmalonyl-[acyl-carrier-protein] C-acyltransferase (decarboxylating) | 9-methyl-decanoyl-ACP + proton + Malonyl-[acyl-carrier protein] → 11-methyl-3-oxo-dodecanoyl-ACP + acyl carrier protein + Carbon dioxide | cytosol | 2.3.1.41 | - | -
11-methyl-3-oxo-dodecanoyl-ACPNADP+ oxidoreductase | 11-methyl-3-oxo-dodecanoyl-ACP + proton + Nicotinamide adenine dinucleotide phosphate - reduced ⇌ 11-methyl-3-hydroxy-dodecanoyl-ACP + Nicotinamide adenine dinucleotide phosphate | cytosol | 1.1.1.100 | Schaalia_hyovaginalis_BSM_389_WT_23D.RAST.CDS.1535 | -
11-methyl-3-hydroxy-dodecanoyl-ACP hydro-lyase | 11-methyl-3-hydroxy-dodecanoyl-ACP → 11-methyl-trans-dodec-2-enoyl-ACP + Water | cytosol | 4.2.1.59 | - | -
11-methyl-trans-dodec-2-enoyl-ACPNAD+ oxidoreductase (A-specific) | 11-methyl-trans-dodec-2-enoyl-ACP + proton + Nicotinamide adenine dinucleotide - reduced → 11-methyl-dodecanoyl-ACP + Nicotinamide adenine dinucleotide | cytosol | 1.3.1.9 | - | -
11-methyl-dodecanoyl-ACPmalonyl-[acyl-carrier-protein] C-acyltransferase (decarboxylating) | 11-methyl-dodecanoyl-ACP + proton + Malonyl-[acyl-carrier protein] → 13-methyl-3-oxo-tetra-decanoyl-ACP + acyl carrier protein + Carbon dioxide | cytosol | 2.3.1.41 | - | -
13-methyl-3-oxo-tetra-decanoyl-ACPNADP+ oxidoreductase | 13-methyl-3-oxo-tetra-decanoyl-ACP + proton + Nicotinamide adenine dinucleotide phosphate - reduced ⇌ 13-methyl-3-hydroxy-tetra-decanoyl-ACP + Nicotinamide adenine dinucleotide phosphate | cytosol | 1.1.1.100 | Schaalia_hyovaginalis_BSM_389_WT_23D.RAST.CDS.1535 | -
13-methyl-3-hydroxy-tetra-decanoyl-ACP hydro-lyase | 13-methyl-3-hydroxy-tetra-decanoyl-ACP → 13-methyl-trans-tetra-dec-2-enoyl-ACP + Water | cytosol | 4.2.1.59 | - | -
13-methyl-trans-tetra-dec-2-enoyl-ACPNAD+ oxidoreductase (A-specific) | 13-methyl-trans-tetra-dec-2-enoyl-ACP + proton + Nicotinamide adenine dinucleotide - reduced → 13-methyl-tetra-decanoyl-ACP + Nicotinamide adenine dinucleotide | cytosol | 1.3.1.9 | - | -
13-methyl-tetra-decanoyl-ACPmalonyl-[acyl-carrier-protein] C-acyltransferase (decarboxylating) | 13-methyl-tetra-decanoyl-ACP + proton + Malonyl-[acyl-carrier protein] → 15-methyl-3-oxo-hexa-decanoyl-ACP + acyl carrier protein + Carbon dioxide | cytosol | 2.3.1.41 | - | -
15-methyl-3-oxo-hexa-decanoyl-ACPNADP+ oxidoreductase | 15-methyl-3-oxo-hexa-decanoyl-ACP + proton + Nicotinamide adenine dinucleotide phosphate - reduced ⇌ 15-methyl-3-hydroxy-hexa-decanoyl-ACP + Nicotinamide adenine dinucleotide phosphate | cytosol | 1.1.1.100 | Schaalia_hyovaginalis_BSM_389_WT_23D.RAST.CDS.1535 | -
15-methyl-3-hydroxy-hexa-decanoyl-ACP hydro-lyase | 15-methyl-3-hydroxy-hexa-decanoyl-ACP → 15-methyl-trans-hexa-dec-2-enoyl-ACP + Water | cytosol | 4.2.1.59 | - | -
15-methyl-trans-hexa-dec-2-enoyl-ACPNAD+ oxidoreductase (A-specific) | 15-methyl-trans-hexa-dec-2-enoyl-ACP + proton + Nicotinamide adenine dinucleotide - reduced → 15-methyl-hexa-decanoyl-ACP + Nicotinamide adenine dinucleotide | cytosol | 1.3.1.9 | - | -
4-methyl-3-oxo-hexanoyl-ACPmalonyl-[acyl-carrier-protein] C-acyltransferase (decarboxylating) | 2-methylbutanoyl-ACP,2-methylbutyryl-ACP + proton + Malonyl-[acyl-carrier protein] → 4-methyl-3-oxo-hexanoyl-ACP + acyl carrier protein + Carbon dioxide | cytosol | 2.3.1.41 | - | -
4-methyl-3-oxo-hexanoyl-ACPNADP+ oxidoreductase | 4-methyl-3-oxo-hexanoyl-ACP + proton + Nicotinamide adenine dinucleotide phosphate - reduced ⇌ 4-methyl-3-hydroxy-hexanoyl-ACP + Nicotinamide adenine dinucleotide phosphate | cytosol | 1.1.1.100 | Schaalia_hyovaginalis_BSM_389_WT_23D.RAST.CDS.1535 | -
4-methyl-3-hydroxy-hexanoyl-ACP hydro-lyase | 4-methyl-3-hydroxy-hexanoyl-ACP → 4-methyl-trans-hex-2-enoyl-ACP + Water | cytosol | 4.2.1.59 | - | -
4-methyl-trans-hex-2-enoyl-ACPNAD+ oxidoreductase (A-specific) | 4-methyl-trans-hex-2-enoyl-ACP + proton + Nicotinamide adenine dinucleotide - reduced → 4-methyl-hexanoyl-ACP + Nicotinamide adenine dinucleotide | cytosol | 1.3.1.9 | - | -
4-methyl-hexanoyl-ACPmalonyl-[acyl-carrier-protein] C-acyltransferase (decarboxylating) | 4-methyl-hexanoyl-ACP + proton + Malonyl-[acyl-carrier protein] → 6-methyl-3-oxo-octanoyl-ACP + acyl carrier protein + Carbon dioxide | cytosol | 2.3.1.41 | - | -
6-methyl-3-oxo-octanoyl-ACPNADP+ oxidoreductase | 6-methyl-3-oxo-octanoyl-ACP + proton + Nicotinamide adenine dinucleotide phosphate - reduced ⇌ 6-methyl-3-hydroxy-octanoyl-ACP + Nicotinamide adenine dinucleotide phosphate | cytosol | 1.1.1.100 | Schaalia_hyovaginalis_BSM_389_WT_23D.RAST.CDS.1535 | -
6-methyl-3-hydroxy-octanoyl-ACP hydro-lyase | 6-methyl-3-hydroxy-octanoyl-ACP → 6-methyl-trans-oct-2-enoyl-ACP + Water | cytosol | 4.2.1.59 | - | -
6-methyl-trans-oct-2-enoyl-ACPNAD+ oxidoreductase (A-specific) | 6-methyl-trans-oct-2-enoyl-ACP + proton + Nicotinamide adenine dinucleotide - reduced → 6-methyl-octanoyl-ACP + Nicotinamide adenine dinucleotide | cytosol | 1.3.1.9 | - | -
6-methyl-octanoyl-ACPmalonyl-[acyl-carrier-protein] C-acyltransferase (decarboxylating) | 6-methyl-octanoyl-ACP + proton + Malonyl-[acyl-carrier protein] → 8-methyl-3-oxo-decanoyl-ACP + acyl carrier protein + Carbon dioxide | cytosol | 2.3.1.41 | - | -
8-methyl-3-oxo-decanoyl-ACPNADP+ oxidoreductase | 8-methyl-3-oxo-decanoyl-ACP + proton + Nicotinamide adenine dinucleotide phosphate - reduced ⇌ 8-methyl-3-hydroxy-decanoyl-ACP + Nicotinamide adenine dinucleotide phosphate | cytosol | 1.1.1.100 | Schaalia_hyovaginalis_BSM_389_WT_23D.RAST.CDS.1535 | -
8-methyl-3-hydroxy-decanoyl-ACP hydro-lyase | 8-methyl-3-hydroxy-decanoyl-ACP → 8-methyl-trans-dec-2-enoyl-ACP + Water | cytosol | 4.2.1.59 | - | -
8-methyl-trans-dec-2-enoyl-ACPNAD+ oxidoreductase (A-specific) | 8-methyl-trans-dec-2-enoyl-ACP + proton + Nicotinamide adenine dinucleotide - reduced → 8-methyl-decanoyl-ACP + Nicotinamide adenine dinucleotide | cytosol | 1.3.1.9 | - | -
8-methyl-decanoyl-ACPmalonyl-[acyl-carrier-protein] C-acyltransferase (decarboxylating) | 8-methyl-decanoyl-ACP + proton + Malonyl-[acyl-carrier protein] → 10-methyl-3-oxo-dodecanoyl-ACP + acyl carrier protein + Carbon dioxide | cytosol | 2.3.1.41 | - | -
10-methyl-3-oxo-dodecanoyl-ACPNADP+ oxidoreductase | 10-methyl-3-oxo-dodecanoyl-ACP + proton + Nicotinamide adenine dinucleotide phosphate - reduced ⇌ 10-methyl-3-hydroxy-dodecanoyl-ACP + Nicotinamide adenine dinucleotide phosphate | cytosol | 1.1.1.100 | Schaalia_hyovaginalis_BSM_389_WT_23D.RAST.CDS.1535 | -
10-methyl-3-hydroxy-dodecanoyl-ACP hydro-lyase | 10-methyl-3-hydroxy-dodecanoyl-ACP → 10-methyl-trans-dodec-2-enoyl-ACP + Water | cytosol | 4.2.1.59 | - | -
10-methyl-trans-dodec-2-enoyl-ACPNAD+ oxidoreductase (A-specific) | 10-methyl-trans-dodec-2-enoyl-ACP + proton + Nicotinamide adenine dinucleotide - reduced → 10-methyl-dodecanoyl-ACP + Nicotinamide adenine dinucleotide | cytosol | 1.3.1.9 | - | -
10-methyl-dodecanoyl-ACPmalonyl-[acyl-carrier-protein] C-acyltransferase (decarboxylating) | 10-methyl-dodecanoyl-ACP + proton + Malonyl-[acyl-carrier protein] → 12-methyl-3-oxo-tetra-decanoyl-ACP + acyl carrier protein + Carbon dioxide | cytosol | 2.3.1.41 | - | -
12-methyl-3-oxo-tetra-decanoyl-ACPNADP+ oxidoreductase | 12-methyl-3-oxo-tetra-decanoyl-ACP + proton + Nicotinamide adenine dinucleotide phosphate - reduced ⇌ 12-methyl-3-hydroxy-tetra-decanoyl-ACP + Nicotinamide adenine dinucleotide phosphate | cytosol | 1.1.1.100 | Schaalia_hyovaginalis_BSM_389_WT_23D.RAST.CDS.1535 | -
12-methyl-3-hydroxy-tetra-decanoyl-ACP hydro-lyase | 12-methyl-3-hydroxy-tetra-decanoyl-ACP → 12-methyl-trans-tetra-dec-2-enoyl-ACP + Water | cytosol | 4.2.1.59 | - | -
12-methyl-trans-tetra-dec-2-enoyl-ACPNAD+ oxidoreductase (A-specific) | 12-methyl-trans-tetra-dec-2-enoyl-ACP + proton + Nicotinamide adenine dinucleotide - reduced → 12-methyl-tetra-decanoyl-ACP + Nicotinamide adenine dinucleotide | cytosol | 1.3.1.9 | - | -
12-methyl-tetra-decanoyl-ACPmalonyl-[acyl-carrier-protein] C-acyltransferase (decarboxylating) | 12-methyl-tetra-decanoyl-ACP + proton + Malonyl-[acyl-carrier protein] → 14-methyl-3-oxo-hexa-decanoyl-ACP + acyl carrier protein + Carbon dioxide | cytosol | 2.3.1.41 | - | -
14-methyl-3-oxo-hexa-decanoyl-ACPNADP+ oxidoreductase | 14-methyl-3-oxo-hexa-decanoyl-ACP + proton + Nicotinamide adenine dinucleotide phosphate - reduced ⇌ 14-methyl-3-hydroxy-hexa-decanoyl-ACP + Nicotinamide adenine dinucleotide phosphate | cytosol | 1.1.1.100 | Schaalia_hyovaginalis_BSM_389_WT_23D.RAST.CDS.1535 | -
14-methyl-3-hydroxy-hexa-decanoyl-ACP hydro-lyase | 14-methyl-3-hydroxy-hexa-decanoyl-ACP → 14-methyl-trans-hexa-dec-2-enoyl-ACP + Water | cytosol | 4.2.1.59 | - | -
14-methyl-trans-hexa-dec-2-enoyl-ACPNAD+ oxidoreductase (A-specific) | 14-methyl-trans-hexa-dec-2-enoyl-ACP + proton + Nicotinamide adenine dinucleotide - reduced → 14-methyl-hexa-decanoyl-ACP + Nicotinamide adenine dinucleotide | cytosol | 1.3.1.9 | - | -
Fatty-Acid- Coenzyme A Ligase (Tetradecanoate) | ATP + Coenzyme A + tetradecanoate (n-C14:0) → AMP + Diphosphate + Tetradecanoyl-CoA (n-C14:0CoA) | cytosol | 6.2.1.3 | Schaalia_hyovaginalis_BSM_389_WT_23D.RAST.CDS.1383 or Schaalia_hyovaginalis_BSM_389_WT_23D.RAST.CDS.1577 or Schaalia_hyovaginalis_BSM_389_WT_23D.RAST.CDS.2016 or Schaalia_hyovaginalis_BSM_389_WT_23D.RAST.CDS.1460 or Schaalia_hyovaginalis_BSM_389_WT_23D.RAST.CDS.1459 or Schaalia_hyovaginalis_BSM_389_WT_23D.RAST.CDS.1192 | -
C160 Fatty Acid Activation | ATP + Coenzyme A + Hexadecanoate (n-C16:0) → AMP + Palmitoyl-CoA (n-C16:0CoA) + Diphosphate | cytosol | 6.2.1.3 | Schaalia_hyovaginalis_BSM_389_WT_23D.RAST.CDS.1459 or Schaalia_hyovaginalis_BSM_389_WT_23D.RAST.CDS.1192 or Schaalia_hyovaginalis_BSM_389_WT_23D.RAST.CDS.1460 or Schaalia_hyovaginalis_BSM_389_WT_23D.RAST.CDS.2016 or Schaalia_hyovaginalis_BSM_389_WT_23D.RAST.CDS.1383 or Schaalia_hyovaginalis_BSM_389_WT_23D.RAST.CDS.1577 | -
Fatty-Acid- Coenzyme A Ligase (Hexadecenoate) | ATP + Coenzyme A + Hexadecenoate (n-C16:1) ⇌ AMP + Hexadecenoyl-CoA (n-C16:1CoA) + Diphosphate | cytosol | - | Schaalia_hyovaginalis_BSM_389_WT_23D.RAST.CDS.1577 or Schaalia_hyovaginalis_BSM_389_WT_23D.RAST.CDS.1383 or Schaalia_hyovaginalis_BSM_389_WT_23D.RAST.CDS.2016 or Schaalia_hyovaginalis_BSM_389_WT_23D.RAST.CDS.1460 or Schaalia_hyovaginalis_BSM_389_WT_23D.RAST.CDS.1459 or Schaalia_hyovaginalis_BSM_389_WT_23D.RAST.CDS.1192 | -
C180 Fatty Acid Activation | ATP + Coenzyme A + octadecanoate (n-C18:0) → AMP + Diphosphate + Stearoyl-CoA (n-C18:0CoA) | cytosol | 6.2.1.3 | Schaalia_hyovaginalis_BSM_389_WT_23D.RAST.CDS.2016 or Schaalia_hyovaginalis_BSM_389_WT_23D.RAST.CDS.1383 or Schaalia_hyovaginalis_BSM_389_WT_23D.RAST.CDS.1577 or Schaalia_hyovaginalis_BSM_389_WT_23D.RAST.CDS.1192 or Schaalia_hyovaginalis_BSM_389_WT_23D.RAST.CDS.1459 or Schaalia_hyovaginalis_BSM_389_WT_23D.RAST.CDS.1460 | -
C181 Fatty Acid Activation | ATP + Coenzyme A + octadecenoate (n-C18:1) → AMP + Octadecenoyl-CoA (n-C18:1CoA) + Diphosphate | cytosol | 6.2.1.3 | Schaalia_hyovaginalis_BSM_389_WT_23D.RAST.CDS.1460 or Schaalia_hyovaginalis_BSM_389_WT_23D.RAST.CDS.1459 or Schaalia_hyovaginalis_BSM_389_WT_23D.RAST.CDS.1192 or Schaalia_hyovaginalis_BSM_389_WT_23D.RAST.CDS.1383 or Schaalia_hyovaginalis_BSM_389_WT_23D.RAST.CDS.1577 or Schaalia_hyovaginalis_BSM_389_WT_23D.RAST.CDS.2016 | -
fatty-acid--CoA ligase (ANTEISO15) | ATP + Coenzyme A + Fatty acid (Anteiso-C15:0) ⇌ fa4coa,Anteiso-C15:0 CoA Anteisopentadecanoyl-CoA + AMP + Diphosphate | cytosol | 6.2.1.3 | Schaalia_hyovaginalis_BSM_389_WT_23D.RAST.CDS.1577 or Schaalia_hyovaginalis_BSM_389_WT_23D.RAST.CDS.1383 or Schaalia_hyovaginalis_BSM_389_WT_23D.RAST.CDS.2016 or Schaalia_hyovaginalis_BSM_389_WT_23D.RAST.CDS.1460 or Schaalia_hyovaginalis_BSM_389_WT_23D.RAST.CDS.1459 or Schaalia_hyovaginalis_BSM_389_WT_23D.RAST.CDS.1192 | -
fatty-acid--CoA ligase (ANTEISO17) | ATP + Coenzyme A + Fatty acid (Anteiso-C17:0) ⇌ fa12coa,Anteiso-C17:0 CoA Anteisoheptadecanoyl-CoA + AMP + Diphosphate | cytosol | 6.2.1.3 | Schaalia_hyovaginalis_BSM_389_WT_23D.RAST.CDS.1460 or Schaalia_hyovaginalis_BSM_389_WT_23D.RAST.CDS.1192 or Schaalia_hyovaginalis_BSM_389_WT_23D.RAST.CDS.1459 or Schaalia_hyovaginalis_BSM_389_WT_23D.RAST.CDS.1577 or Schaalia_hyovaginalis_BSM_389_WT_23D.RAST.CDS.1383 or Schaalia_hyovaginalis_BSM_389_WT_23D.RAST.CDS.2016 | -
fatty-acid--CoA ligase (ISO14) | ATP + Coenzyme A + Fatty acid (Iso-C14:0) ⇌ AMP + fa1coa,Iso-C14:0 CoA Isotetradecanoyl-CoA + Diphosphate | cytosol | 6.2.1.3 | Schaalia_hyovaginalis_BSM_389_WT_23D.RAST.CDS.2016 or Schaalia_hyovaginalis_BSM_389_WT_23D.RAST.CDS.1383 or Schaalia_hyovaginalis_BSM_389_WT_23D.RAST.CDS.1577 or Schaalia_hyovaginalis_BSM_389_WT_23D.RAST.CDS.1192 or Schaalia_hyovaginalis_BSM_389_WT_23D.RAST.CDS.1459 or Schaalia_hyovaginalis_BSM_389_WT_23D.RAST.CDS.1460 | -
fatty-acid--CoA ligase (ISO15) | ATP + Coenzyme A + Fatty acid (Iso-C15:0) ⇌ AMP + fa3coa,Iso-C15:0 CoA Isopentadecanoyl-CoA + Diphosphate | cytosol | 6.2.1.3 | Schaalia_hyovaginalis_BSM_389_WT_23D.RAST.CDS.1460 or Schaalia_hyovaginalis_BSM_389_WT_23D.RAST.CDS.1192 or Schaalia_hyovaginalis_BSM_389_WT_23D.RAST.CDS.1459 or Schaalia_hyovaginalis_BSM_389_WT_23D.RAST.CDS.1383 or Schaalia_hyovaginalis_BSM_389_WT_23D.RAST.CDS.1577 or Schaalia_hyovaginalis_BSM_389_WT_23D.RAST.CDS.2016 | -
fatty-acid--CoA ligase (ISO16) | ATP + Coenzyme A + Fatty acid (iso-C16:0) ⇌ AMP + fa6coa,Iso-C16:0 CoA Isohexadecanoyl-CoA + Diphosphate | cytosol | 6.2.1.3 | Schaalia_hyovaginalis_BSM_389_WT_23D.RAST.CDS.1460 or Schaalia_hyovaginalis_BSM_389_WT_23D.RAST.CDS.1459 or Schaalia_hyovaginalis_BSM_389_WT_23D.RAST.CDS.1192 or Schaalia_hyovaginalis_BSM_389_WT_23D.RAST.CDS.1577 or Schaalia_hyovaginalis_BSM_389_WT_23D.RAST.CDS.1383 or Schaalia_hyovaginalis_BSM_389_WT_23D.RAST.CDS.2016 | -
fatty-acid--CoA ligase (ISO17) | ATP + Coenzyme A + Fatty acid (Iso-C17:0) ⇌ AMP + fa11coa, Iso-C17:0 CoA Isoheptadecanoyl-CoA + Diphosphate | cytosol | 6.2.1.3 | Schaalia_hyovaginalis_BSM_389_WT_23D.RAST.CDS.2016 or Schaalia_hyovaginalis_BSM_389_WT_23D.RAST.CDS.1383 or Schaalia_hyovaginalis_BSM_389_WT_23D.RAST.CDS.1577 or Schaalia_hyovaginalis_BSM_389_WT_23D.RAST.CDS.1459 or Schaalia_hyovaginalis_BSM_389_WT_23D.RAST.CDS.1192 or Schaalia_hyovaginalis_BSM_389_WT_23D.RAST.CDS.1460 | -

Genes: Schaalia_hyovaginalis_BSM_389_WT_23D.RAST.CDS.1535, Schaalia_hyovaginalis_BSM_389_WT_23D.RAST.CDS.1383, Schaalia_hyovaginalis_BSM_389_WT_23D.RAST.CDS.1577, Schaalia_hyovaginalis_BSM_389_WT_23D.RAST.CDS.2016, Schaalia_hyovaginalis_BSM_389_WT_23D.RAST.CDS.1460, Schaalia_hyovaginalis_BSM_389_WT_23D.RAST.CDS.1459, Schaalia_hyovaginalis_BSM_389_WT_23D.RAST.CDS.1192

Subsystem: Fatty acid synthesis